# Biosynthesis of siderophore group nonribosomal peptides - Symbiopectobacterium purcellii
KEGG pathway sym01053
Organism: Symbiopectobacterium purcellii (Prokaryotes > Bacteria > Enterobacteria > Symbiopectobacterium)
The steps and any description are KEGG's general ones. This genome's genes are matched to them by orthology.
Class: Metabolism > Metabolism of terpenoids and polyketides

## Reactions
  Chorismate <=> Isochorismate (R01717, EC 5.4.4.2). Catalysed by isochorismate synthase: K6K13_13735; menaquinone-specific isochorismate synthase: menF (K6K13_05855).
  2,3-Dihydroxybenzoate => Enterochelin. 6 ATP + 3 2,3-Dihydroxybenzoate + 3 L-Serine <=> Enterochelin + 6 AMP + 6 Diphosphate (R07644, EC 6.3.2.14). Catalysed by enterobactin synthetase component D / holo-[acyl-carrier protein] synthase: K6K13_02115.
  Isochorismate => Salicylate. Isochorismate <=> Salicylate + Pyruvate (R06602, EC 4.2.99.21). Catalysed by salicylate synthetase: K6K13_09605.

## Other genes on the map
  K6K13_09575: amino acid adenylation domain-containing protein [K12240; EC 6.2.1.69]
  K6K13_09585: Gfo/Idh/MocA family oxidoreductase [K12241]
